Organism: Streptomyces avermitilis MA-4680 = NBRC 14893. Proteins placed by automatic annotation (unreviewed entries).

Sub-pathway: sulfite from sulfate
Step 1 of 3: sulfate adenylyltransferase (EC 2.7.7.4). Genes: cysD1 (SAVERM_2131, Q81ZI7)
  sulfate + ATP + H(+) = adenosine 5'-phosphosulfate + diphosphate [RHEA:18133]
Step 2 of 3: adenylyl-sulfate kinase (EC 2.7.1.25). Genes: cysC (SAVERM_2312, Q82KR0), cysC (SAVERM_2130, Q82L81)
  adenosine 5'-phosphosulfate + ATP = 3'-phosphoadenylyl sulfate + ADP + H(+) [RHEA:24152]

Pathway: hydrogen sulfide biosynthesis (sulfur metabolism) in Streptomyces avermitilis MA-4680 = NBRC 14893.
